Pathway: Fanconi anemia pathway - Tyto alba (Barn owl)
KEGG pathway tala03460
Organism: Tyto alba (Barn owl) (Eukaryotes > Animals > Birds > Strigiformes)
Projected from a reference pathway through KEGG orthologs, so not all of it need apply to this organism.
Class: Genetic Information Processing > Replication and repair

The Fanconi anemia pathway is required for the efficient repair of damaged DNA, especially interstrand cross-links (ICLs). DNA ICL is directly recognized by FANCM and associated proteins, that recruit the FA core complex. The FA core complex monoubiquitinates FANCD2 and FANCI. The monoubiquitinated FANCD2/FANCI becomes an active form and interacts with a series of DNA repair proteins and facilitates downstream repair pathways. Fanconi anemia is caused by mutations in one of at least 13 FA genes and is characterized by congenital growth abnormalities, bone marrow failure and cancer predisposition.

## Interactions and regulation (reference wiring, genes placed by orthology)
* Key: -> activation, -| inhibition, => induced expression, =| repressed expression, --- binding, -+- dissociation, ..> indirect effect, -/- lost interaction, ... state change.
* The complex of ATRIP + 104361573 [ATR]/122154166 [ATR] phosphorylates FANCM, FANCA, FANCG and FANCI
* FANCM --- FAAP24; CENPS/CENPX
* FAAP24 --- TELO2
* TELO2 -> 104361573 [ATR]/122154166 [ATR]
* 104361573 [ATR]/122154166 [ATR] phosphorylates BRCA1
* the complex of USP1 + WDR48 -| FANCL
* The complex of FANCM + FANCG + FANCL + FAAP100 + FANCA + FANCB + UBE2T + CENPS/CENPX + FANCC + FAAP24 + HES1/HES4 + FANCE + FANCF ubiquitinates FANCI and FANCD2
* FANCD2 -> BRCA2; FAN1
* BRCA2 -> RAD51
* FAN1 -> the complex of MLH1 + PMS2
* the complex of BLM + RMI1 + RMI2 + TOP3B/TOP3A --- FANCM; RPA1/RPA2/RPA3
* BRIP1 --- the complex of PALB2/122153990 [PALB2] + BRCA2
* BRIP1 -> the complex of MLH1 + PMS2
* the complex of PALB2/122153990 [PALB2] + BRCA2 -> RAD51C

## Genes
* ATRIP (104363112): ATR-interacting protein [K10905]
* 104361573: LOW QUALITY PROTEIN: serine/threonine-protein kinase ATR [K06640; EC 2.7.11.1]
* 122154166: serine/threonine-protein kinase ATR-like [K06640; EC 2.7.11.1]
* FANCM (104368566): Fanconi anemia group M protein isoform X3 [K10896]
* FAAP24 (104359239): Fanconi anemia core complex-associated protein 24 isoform X1 [K10898]
* CENPS (104356096): centromere protein S [K11511]
* CENPX (104362845): centromere protein X isoform X1 [K15360]
* TELO2 (104359412): telomere length regulation protein TEL2 homolog [K11137]
* HES1 (116960134): transcription factor HES-1 [K06054]
* HES4 (116965271): transcription factor HES-4 isoform X2 [K06054]
* FAAP100 (116959605): Fanconi anemia core complex-associated protein 100 isoform X1 [K10993]
* FANCA (104363129): Fanconi anemia group A protein [K10888]
* FANCB (104355626): Fanconi anemia group B protein [K10889]
* FANCC (104357459): Fanconi anemia group C protein isoform X1 [K10890]
* FANCE (104364166): Fanconi anemia group E protein isoform X1 [K10892]
* FANCF (116965090): Fanconi anemia group F protein [K10893]
* FANCG (104360934): Fanconi anemia group G protein isoform X1 [K10894]
* FANCL (104366631): E3 ubiquitin-protein ligase FANCL [K10606; EC 2.3.2.27]
* WDR48 (104359086): WD repeat-containing protein 48 [K15361]
* USP1 (104357249): ubiquitin carboxyl-terminal hydrolase 1 [K11832; EC 3.4.19.12]
* UBE2T (104356140): ubiquitin-conjugating enzyme E2 T isoform X1 [K13960; EC 2.3.2.23]
* FANCI (104360888): Fanconi anemia group I protein [K10895]
* FANCD2 (104359557): Fanconi anemia group D2 protein isoform X1 [K10891]
* BRCA2 (104368632): breast cancer type 2 susceptibility protein [K08775]
* PALB2 (104356138): partner and localizer of BRCA2 [K10897]
* 122153990: partner and localizer of BRCA2-like [K10897]
* RAD51C (104358835): DNA repair protein RAD51 homolog 3 isoform X1 [K10870]
* RAD51 (104367697): DNA repair protein RAD51 homolog 1 [K04482]
* BRCA1 (104358725): breast cancer type 1 susceptibility protein isoform X1 [K10605; EC 2.3.2.27]
* BRIP1 (104368323): Fanconi anemia group J protein [K15362; EC 5.6.2.3]
* FAN1 (104365290): fanconi-associated nuclease 1 isoform X1 [K15363; EC 3.1.21.-, 3.1.4.1]
* MLH1 (104359684): DNA mismatch repair protein Mlh1 isoform X1 [K08734]
* PMS2 (104355989): mismatch repair endonuclease PMS2 [K10858]
* REV1 (104360281): LOW QUALITY PROTEIN: DNA repair protein REV1 [K03515; EC 2.7.7.-]
* REV3L (104360440): LOW QUALITY PROTEIN: DNA polymerase zeta catalytic subunit [K02350; EC 2.7.7.7]
* POLH (104369501): DNA polymerase eta [K03509; EC 2.7.7.7]
* POLI (104361298): DNA polymerase iota isoform X1 [K03510; EC 2.7.7.7]
* POLK (104365164): DNA polymerase kappa isoform X1 [K03511; EC 2.7.7.7]
* POLN (104362901): DNA polymerase nu [K16618; EC 2.7.7.7]
* RMI1 (104362387): recQ-mediated genome instability protein 1 [K10990]
* RMI2 (122153959): recQ-mediated genome instability protein 2 [K15365]
* TOP3B (104355774): DNA topoisomerase 3-beta-1 isoform X1 [K03165; EC 5.6.2.1]
* TOP3A (104362384): DNA topoisomerase 3-alpha [K03165; EC 5.6.2.1]
* BLM (104369175): Bloom syndrome protein isoform X1 [K10901; EC 5.6.2.4]
* RPA1 (104361767): replication protein A 70 kDa DNA-binding subunit [K07466]
* RPA2 (104361861): replication protein A 32 kDa subunit isoform X1 [K10739]
* RPA3 (104362119): replication protein A 14 kDa subunit [K10740]
* EME1 (104358630): crossover junction endonuclease EME1 [K10882; EC 3.1.22.-]
* EME2 (104358676): LOW QUALITY PROTEIN: probable crossover junction endonuclease EME2 [K10883]
* ERCC4 (104366719): DNA repair endonuclease XPF [K10848; EC 3.1.-.-]
* ERCC1 (116962291): DNA excision repair protein ERCC-1 isoform X1 [K10849]
* SLX4 (104359044): structure-specific endonuclease subunit SLX4 [K10484]
